Tryptophan metabolism - Pterocles gutturalis (yellow-throated sandgrouse)
KEGG pathway pguu00380
Organism: Pterocles gutturalis (yellow-throated sandgrouse) (Eukaryotes > Animals > Birds > other Neoaves)
Derived from the reference map by orthology, which does not show that the pathway is active here.
Class: Metabolism > Amino acid metabolism

Melatonin biosynthesis, animals, tryptophan => serotonin => melatonin (module M00037, complete in this genome)
1. L-Tryptophan => 5-Hydroxy-L-tryptophan. Tetrahydrobiopterin + L-Tryptophan + Oxygen <=> 5-Hydroxy-L-tryptophan + Dihydrobiopterin + H2O (R01814, EC 1.14.16.4). Catalysed by tryptophan 5-monooxygenase: TPH1 (104458251), TPH2 (104468846).
2. 5-Hydroxy-L-tryptophan => Serotonin. 5-Hydroxy-L-tryptophan <=> Serotonin + CO2 (R02701, EC 4.1.1.28). Catalysed by aromatic-L-amino-acid/L-tryptophan decarboxylase: DDC (104462816).
3. Serotonin => N-Acetylserotonin. Acetyl-CoA + Serotonin <=> CoA + N-Acetylserotonin (R02911, EC 2.3.1.87). Catalysed by arylalkylamine N-acetyltransferase: AANAT (104469399).
4. N-Acetylserotonin => Melatonin. S-Adenosyl-L-methionine + N-Acetylserotonin <=> S-Adenosyl-L-homocysteine + Melatonin (R03130, EC 2.1.1.4). Catalysed by acetylserotonin O-methyltransferase: ASMT (104471253).

Tryptophan metabolism, tryptophan => kynurenine => 2-aminomuconate (module M00038, partly present)
1. L-Tryptophan => L-Formylkynurenine. L-Tryptophan + Oxygen <=> L-Formylkynurenine (R00678, EC 1.13.11.11, 1.13.11.52). Catalysed by tryptophan 2,3-dioxygenase: TDO2 (104457526); indoleamine 2,3-dioxygenase: 104471341.
2. L-Formylkynurenine => L-Kynurenine. Reaction R01959. No gene is listed for this step.
3. L-Kynurenine => 3-Hydroxy-L-kynurenine. L-Kynurenine + Oxygen + NADPH + H+ <=> 3-Hydroxy-L-kynurenine + NADP+ + H2O (R01960, EC 1.14.13.9). Catalysed by kynurenine 3-monooxygenase: KMO (104462048).
4. 3-Hydroxy-L-kynurenine => 3-Hydroxyanthranilate. 3-Hydroxy-L-kynurenine + H2O <=> 3-Hydroxyanthranilate + L-Alanine (R02668, EC 3.7.1.3). Catalysed by kynureninase: KYNU (104466873).
5. 3-Hydroxyanthranilate => 2-Amino-3-carboxymuconate semialdehyde. 3-Hydroxyanthranilate + Oxygen <=> 2-Amino-3-carboxymuconate semialdehyde (R02665, EC 1.13.11.6). Catalysed by 3-hydroxyanthranilate 3,4-dioxygenase: HAAO (104458143).
6. 2-Amino-3-carboxymuconate semialdehyde => 2-Aminomuconate semialdehyde. 2-Amino-3-carboxymuconate semialdehyde <=> 2-Aminomuconate semialdehyde + CO2 (R04323, EC 4.1.1.45). Catalysed by aminocarboxymuconate-semialdehyde decarboxylase: ACMSD (104468687).
7. 2-Aminomuconate semialdehyde => 2-Aminomuconate. 2-Aminomuconate semialdehyde + NAD+ + H2O <=> 2-Aminomuconate + H+ + NADH (R03889, EC 1.2.1.32). Catalysed by aminomuconate-semialdehyde dehydrogenase: ALDH8A1 (104468309).

Further reactions
- L-Tryptophan => Tryptamine. L-Tryptophan <=> Tryptamine + CO2 (R00685, EC 4.1.1.105, 4.1.1.28). Catalysed by aromatic-L-amino-acid/L-tryptophan decarboxylase: DDC.
- 3-Hydroxyanthranilate => Cinnavalininate. 2 3-Hydroxyanthranilate + 4 Oxygen <=> Cinnavalininate + 2 Superoxide + 2 Hydrogen peroxide + 2 H+ (R02670, EC 1.11.1.6). Catalysed by catalase: CAT (104463038).
- Indole-3-acetaldehyde => Indole-3-acetate. Indole-3-acetaldehyde + NAD+ + H2O <=> Indole-3-acetate + NADH + H+ (R02678, EC 1.2.1.3). Catalysed by aldehyde dehydrogenase (NAD+): 104458026, ALDH2 (104458837); aldehyde dehydrogenase family 9 member A1: ALDH9A1 (104470352); aldehyde dehydrogenase family 7 member A1: ALDH7A1 (104472455).
- L-Tryptophan => Indolepyruvate. L-Tryptophan + H2O + Oxygen <=> Indolepyruvate + Ammonia + Hydrogen peroxide (R00677, EC 1.4.3.2). Catalysed by L-amino-acid oxidase: IL4I1 (104463619), 104464838.
- L-Formylkynurenine => Formylanthranilate. L-Formylkynurenine + H2O <=> Formylanthranilate + L-Alanine (R03936, EC 3.7.1.3). Catalysed by kynureninase: KYNU.
- L-Kynurenine => Anthranilate. L-Kynurenine + H2O <=> Anthranilate + L-Alanine (R00987, EC 3.7.1.3). Catalysed by kynureninase: KYNU.
- L-Kynurenine => 4-(2-Aminophenyl)-2,4-dioxobutanoate. L-Kynurenine + 2-Oxoglutarate <=> 4-(2-Aminophenyl)-2,4-dioxobutanoate + L-Glutamate (R01956, EC 2.6.1.7). Catalysed by kynurenine---oxoglutarate transaminase / cysteine-S-conjugate beta-lyase / glutamine---phenylpyruvate transaminase: KYAT3 (104458712), KYAT1 (104458753); kynurenine/2-aminoadipate aminotransferase: AADAT (104461344).
- 3-Hydroxy-L-kynurenine => 4-(2-Amino-3-hydroxyphenyl)-2,4-dioxobutanoate. 3-Hydroxy-L-kynurenine + 2-Oxoglutarate <=> 4-(2-Amino-3-hydroxyphenyl)-2,4-dioxobutanoate + L-Glutamate (R04171, EC 2.6.1.7). Catalysed by kynurenine---oxoglutarate transaminase / cysteine-S-conjugate beta-lyase / glutamine---phenylpyruvate transaminase: KYAT3, KYAT1; kynurenine/2-aminoadipate aminotransferase: AADAT.
- 3-Hydroxykynurenamine => 4,8-Dihydroxyquinoline. 3-Hydroxykynurenamine + Oxygen <=> 4,8-Dihydroxyquinoline + Ammonia + Hydrogen peroxide (R04907, EC 1.4.3.4). Catalysed by monoamine oxidase: 104461587, 104468544.
- 2-Oxoadipate => Glutaryl-CoA. 2-Oxoadipate + CoA + NAD+ <=> Glutaryl-CoA + CO2 + NADH + H+ (R01933, EC 1.2.1.-). Catalysed by dihydrolipoyl dehydrogenase: DLD (104461269); 2-oxoglutarate dehydrogenase E2 component (dihydrolipoamide succinyltransferase): DLST (104463116); 2-oxoadipate dehydrogenase E1 component: DHTKD1 (104458330).
- Crotonoyl-CoA => (S)-3-Hydroxybutanoyl-CoA. (S)-3-Hydroxybutanoyl-CoA <=> Crotonoyl-CoA + H2O (R03026, EC 4.2.1.17). Catalysed by enoyl-CoA hydratase / 3-hydroxyacyl-CoA dehydrogenase / 3,2-trans-enoyl-CoA isomerase: EHHADH (104463689); enoyl-CoA hydratase / long-chain 3-hydroxyacyl-CoA dehydrogenase: HADHA (104461816).
- (S)-3-Hydroxybutanoyl-CoA => Acetoacetyl-CoA. (S)-3-Hydroxybutanoyl-CoA + NAD+ <=> Acetoacetyl-CoA + NADH + H+ (R01975, EC 1.1.1.35). Catalysed by 3-hydroxyacyl-CoA dehydrogenase: HADH (104463232); enoyl-CoA hydratase / 3-hydroxyacyl-CoA dehydrogenase / 3,2-trans-enoyl-CoA isomerase: EHHADH.
- Acetoacetyl-CoA => Acetyl-CoA. 2 Acetyl-CoA <=> CoA + Acetoacetyl-CoA (R00238, EC 2.3.1.9). Catalysed by acetyl-CoA C-acetyltransferase: ACAT2 (104458459), ACAT1 (104465191).
- 5-Hydroxy-L-tryptophan => 5-Hydroxy-N-formylkynurenine. 5-Hydroxy-L-tryptophan + Oxygen <=> 5-Hydroxy-N-formylkynurenine (R02702, EC 1.13.11.52). Catalysed by indoleamine 2,3-dioxygenase: 104471341.
- 5-Hydroxykynurenine => 5-Hydroxykynurenamine. 5-Hydroxykynurenamine + CO2 <=> 5-Hydroxykynurenine (R04909, EC 4.1.1.28). Catalysed by aromatic-L-amino-acid/L-tryptophan decarboxylase: DDC.
- 5-Hydroxykynurenamine => 4,6-Dihydroxyquinoline. 5-Hydroxykynurenamine + H2O + Oxygen <=> 4,6-Dihydroxyquinoline + Ammonia + Hydrogen peroxide + H2O (R04908, EC 1.4.3.4). Catalysed by monoamine oxidase: 104461587, 104468544.
- Serotonin => 5-Hydroxyindoleacetaldehyde. Serotonin + H2O + Oxygen <=> 5-Hydroxyindoleacetaldehyde + Ammonia + Hydrogen peroxide (R02908, EC 1.4.3.4). Catalysed by monoamine oxidase: 104461587, 104468544.
- 5-Hydroxyindoleacetaldehyde => 5-Hydroxyindoleacetate. 5-Hydroxyindoleacetaldehyde + NAD+ + H2O <=> 5-Hydroxyindoleacetate + H+ + NADH (R04903, EC 1.2.1.3). Catalysed by aldehyde dehydrogenase (NAD+): 104458026, ALDH2; aldehyde dehydrogenase family 9 member A1: ALDH9A1; aldehyde dehydrogenase family 7 member A1: ALDH7A1.
- 5-Hydroxyindoleacetate => 5-Methoxyindoleacetate. S-Adenosyl-L-methionine + 5-Hydroxyindoleacetate <=> S-Adenosyl-L-homocysteine + 5-Methoxyindoleacetate (R04905, EC 2.1.1.4). Catalysed by acetylserotonin O-methyltransferase: ASMT.
- 5-Hydroxyindoleacetaldehyde => 5-Hydroxyindoleacetate. 5-Hydroxyindoleacetaldehyde + Oxygen + H2O <=> 5-Hydroxyindoleacetate + Hydrogen peroxide (R04904, EC 1.2.3.1). Catalysed by aldehyde oxidase: 104458228, AOX1 (104461397).
- Serotonin => Formyl-5-hydroxykynurenamine. Serotonin + Oxygen <=> Formyl-5-hydroxykynurenamine (R02909, EC 1.13.11.52). Catalysed by indoleamine 2,3-dioxygenase: 104471341.
- Melatonin => Formyl-N-acetyl-5-methoxykynurenamine. Melatonin + Oxygen <=> Formyl-N-acetyl-5-methoxykynurenamine (R03628, EC 1.13.11.52). Catalysed by indoleamine 2,3-dioxygenase: 104471341.
- Tryptamine => Indole-3-acetaldehyde. Tryptamine + H2O + Oxygen <=> Indole-3-acetaldehyde + Ammonia + Hydrogen peroxide (R02173, EC 1.4.3.4). Catalysed by monoamine oxidase: 104461587, 104468544.

Modules complete in this genome
- Melatonin biosynthesis, animals, tryptophan => serotonin => melatonin (M00037)
